Organism: Vanilla planifolia
Source: MapMan bin assignment (PLAZA 5.0)

Genes assigned to this bin (1):
- HPP92_023742

MapMan bin: Coenzyme metabolism > iron-sulfur cluster assembly machinery > plastidial SUF system > assembly phase > SUF-BCD scaffold complex > component SUF-B
Identifier: 7.11.1.1.1.1
Parent bin: Coenzyme metabolism > iron-sulfur cluster assembly machinery > plastidial SUF system > assembly phase > SUF-BCD scaffold complex
